Organism: Sharpea azabuensis. Proteins placed by automatic annotation (unreviewed entries).

Member: glucose-6-phosphate isomerase (EC 5.3.1.9). Genes: pgi (SAMN04487834_100723, A0A1H6RH61)
  alpha-D-glucose 6-phosphate = beta-D-fructose 6-phosphate [RHEA:11816]
Member: triose-phosphate isomerase (EC 5.3.1.1). Genes: tpiA (SAMN04487834_100520, A0A1H6QTI9)
  D-glyceraldehyde 3-phosphate = dihydroxyacetone phosphate [RHEA:18585]
Member: phosphoenolpyruvate carboxykinase (ATP) (EC 4.1.1.49). Genes: pckA (SAMN04487834_10874, A0A1H6XBJ6)
  oxaloacetate + ATP = phosphoenolpyruvate + ADP + CO2 [RHEA:18617]

Pathway: gluconeogenesis (carbohydrate biosynthesis) in Sharpea azabuensis.
